L-proline biosynthesis in Streptomyces olivochromogenes

Class: Amino-acid biosynthesis. Proteins placed by automatic annotation (unreviewed entries).

Sub-pathway: L-glutamate 5-semialdehyde from L-glutamate
Step 1 of 2: glutamate 5-kinase (EC 2.7.2.11). Genes: proB (SO3561_01626, A0A250V7I1)
  L-glutamate + ATP = L-glutamyl 5-phosphate + ADP [RHEA:14877]
Step 2 of 2: glutamate-5-semialdehyde dehydrogenase (EC 1.2.1.41). Genes: proA (SO3561_01624, A0A250V7M9)
  L-glutamate 5-semialdehyde + phosphate + NADP(+) = L-glutamyl 5-phosphate + NADPH + H(+) [RHEA:19541]

Sub-pathway: L-proline from L-glutamate 5-semialdehyde
Step 1 of 1: pyrroline-5-carboxylate reductase (EC 1.5.1.2). Genes: proC (SO3561_04803, A0A250VGH4)
  L-proline + NAD(+) = (S)-1-pyrroline-5-carboxylate + NADH + 2 H(+) [RHEA:14105]
  L-proline + NADP(+) = (S)-1-pyrroline-5-carboxylate + NADPH + 2 H(+) [RHEA:14109]

Not placed at a step:
Other members. Genes: SO3561_06343 (A0A250VLD4), SO3561_07271 (A0A250VP18)
